Pathway: IgSF CAM signaling - Puccinia striiformis f. sp. tritici (wheat yellow rust fungus)
KEGG pathway pstr04517
Organism: Puccinia striiformis f. sp. tritici (wheat yellow rust fungus) (Eukaryotes > Fungi > Basidiomycetes > Pucciniomycetes)
Projected from a reference pathway through KEGG orthologs, so not all of it need apply to this organism.

[Interactions and regulation (reference wiring, genes placed by orthology)]
Pst134EA_025948 [PAK1] activates Pst134EA_013757 [CDC42].
The complex of Pst134EA_030280 [WASL] + Pst134EA_025948 [PAK1] activates Pst134EA_028104 [ACTB_G1].
Pst134EA_029223 [PXN] inhibits Pst134EA_022999 [ARF6].
Pst134EA_030280 [WASL] indirectly activates Pst134EA_017368 [ARPC5] group (Pst134EA_017368 [ARPC5], Pst134EA_026954 [ARPC5], Pst134EA_026958 [ARPC5], Pst134EA_022502 [ARPC4], Pst134EA_009326 [ARPC3], Pst134EA_009724 [ARPC1A_B], Pst134EA_027906 [ACTR3], Pst134EA_005166 [ACTR2], Pst134EA_002434 [ARPC2]).
Pst134EA_017368 [ARPC5] group activates Pst134EA_028104 [ACTB_G1].
Pst134EA_003509 [RHOA] indirectly activates Pst134EA_029223 [PXN].

[Genes]
Pst134EA_028104: hypothetical protein [K05692]
Pst134EA_019033: hypothetical protein [K07374]
Pst134EA_019602: hypothetical protein [K07374]
Pst134EA_011297: hypothetical protein [K07375]
Pst134EA_022566: hypothetical protein [K07375]
Pst134EA_025683: hypothetical protein [K10418]
Pst134EA_031891: uncharacterized protein [K10418]
Pst134EA_003509: hypothetical protein [K04513]
Pst134EA_025948: hypothetical protein [K04409; EC 2.7.11.1]
Pst134EA_013757: hypothetical protein [K04393]
Pst134EA_019303: hypothetical protein [K03083; EC 2.7.11.26]
Pst134EA_030280: hypothetical protein [K23612]
Pst134EA_024082: hypothetical protein [K10352]
Pst134EA_000465: hypothetical protein [K12757]
Pst134EA_007579: hypothetical protein [K12757]
Pst134EA_029223: hypothetical protein [K05760]
Pst134EA_022999: hypothetical protein [K07941]
Pst134EA_005166: hypothetical protein [K17260]
Pst134EA_027906: hypothetical protein [K18584]
Pst134EA_009724: hypothetical protein [K05757]
Pst134EA_002434: hypothetical protein [K05758]
Pst134EA_009326: hypothetical protein [K05756]
Pst134EA_022502: hypothetical protein [K05755]
Pst134EA_017368: hypothetical protein [K05754]
Pst134EA_026954: hypothetical protein [K05754]
Pst134EA_026958: hypothetical protein [K05754]
Pst134EA_013385: hypothetical protein [K06069; EC 2.7.11.13]
